L-lysine biosynthesis via DAP pathway in Algoriphagus hitonicola

Class: Amino-acid biosynthesis. Proteins placed by automatic annotation (unreviewed entries).

Sub-pathway: (S)-tetrahydrodipicolinate from L-aspartate
Step 1 of 4: aspartate kinase (EC 2.7.2.4). Genes: SAMN04487988_104110 (A0A1I2SBG0), SAMN04487988_108155 (A0A1I2V1F7)
  L-aspartate + ATP = 4-phospho-L-aspartate + ADP [RHEA:23776]
Step 1 of 4: aspartate kinase (EC 2.7.2.4); homoserine dehydrogenase (EC 1.1.1.3). Genes: SAMN04487988_108118 (A0A1I2UVN3)
  L-aspartate + ATP = 4-phospho-L-aspartate + ADP [RHEA:23776]
  L-homoserine + NADP(+) = L-aspartate 4-semialdehyde + NADPH + H(+) [RHEA:15761]
  L-homoserine + NAD(+) = L-aspartate 4-semialdehyde + NADH + H(+) [RHEA:15757]
Step 2 of 4: aspartate-semialdehyde dehydrogenase (EC 1.2.1.11). Genes: asd (SAMN04487988_111167, A0A1I2W5H0)
  L-aspartate 4-semialdehyde + phosphate + NADP(+) = 4-phospho-L-aspartate + NADPH + H(+) [RHEA:24284]
Step 3 of 4: 4-hydroxy-tetrahydrodipicolinate synthase (EC 4.3.3.7). Genes: dapA (SAMN04487988_105228, A0A1I2T659)
  L-aspartate 4-semialdehyde + pyruvate = (2S,4S)-4-hydroxy-2,3,4,5-tetrahydrodipicolinate + H2O + H(+) [RHEA:34171]

Sub-pathway: DL-2,6-diaminopimelate from LL-2,6-diaminopimelate
Step 1 of 1: diaminopimelate epimerase (EC 5.1.1.7). Genes: dapF (SAMN04487988_102402, A0A1I2QR22)
  (2S,6S)-2,6-diaminopimelate = meso-2,6-diaminopimelate [RHEA:15393]

Sub-pathway: L-lysine from DL-2,6-diaminopimelate
Step 1 of 1: diaminopimelate decarboxylase (EC 4.1.1.20). Genes: lysA (SAMN04487988_104101, A0A1I2S2S9)
  meso-2,6-diaminopimelate + H(+) = L-lysine + CO2 [RHEA:15101]
